Glycolysis in Rhizopus stolonifer

Class: Carbohydrate degradation. Proteins placed by automatic annotation (unreviewed entries).

Sub-pathway: D-glyceraldehyde 3-phosphate and glycerone phosphate from D-glucose
Step 1 of 4: hexokinase (EC 2.7.1.1); glucokinase (EC 2.7.1.2). Genes: GLK1_6 (CU098_007927, A0A367JEH9), GLK1_12 (CU098_009633, A0A367K3J3), GLK1_13 (CU098_009694, A0A367K6Q9), GLK1_3 (CU098_005389, A0A367KCB0), GLK1_15 (CU098_012227, A0A367KQB6)
  D-glucose + ATP = D-glucose 6-phosphate + ADP + H(+) [RHEA:17825]
  a D-hexose + ATP = a D-hexose 6-phosphate + ADP + H(+) [RHEA:22740]
  D-fructose + ATP = D-fructose 6-phosphate + ADP + H(+) [RHEA:16125]
Step 1 of 4: hexokinase (EC 2.7.1.1). Genes: GLK1_7 (CU098_007934, A0A367JDC0), GLK1_8 (CU098_008059, A0A367KIL4)
  a D-hexose + ATP = a D-hexose 6-phosphate + ADP + H(+) [RHEA:22740]
  D-fructose + ATP = D-fructose 6-phosphate + ADP + H(+) [RHEA:16125]
Step 2 of 4: glucose-6-phosphate isomerase (EC 5.3.1.9). Genes: pgi (CU098_010580, A0A367KFX9), pgi (CU098_013043, A0A367KT16)
  alpha-D-glucose 6-phosphate = beta-D-fructose 6-phosphate [RHEA:11816]
Step 3 of 4: 6-phosphofructokinase (EC 2.7.1.11). Genes: PFK1_2 (CU098_009367, A0A367K8S5), PFK1_1 (CU098_002148, A0A367KEH9), PFK1_3 (CU098_011633, A0A367KRI3)
  beta-D-fructose 6-phosphate + ATP = beta-D-fructose 1,6-bisphosphate + ADP + H(+) [RHEA:16109]
Step 4 of 4: fructose-bisphosphate aldolase (EC 4.1.2.13). Genes: FBA1_2 (CU098_003357, A0A367IXJ4), FBA1_1 (CU098_000922, A0A367J027), FBA1_5 (CU098_008892, A0A367JE86), FBA1_6 (CU098_010110, A0A367JET3), FBA1_3 (CU098_006882, A0A367KP54), FBA1_4 (CU098_008115, A0A367KS73)
  beta-D-fructose 1,6-bisphosphate = D-glyceraldehyde 3-phosphate + dihydroxyacetone phosphate [RHEA:14729]

Sub-pathway: D-glyceraldehyde 3-phosphate from glycerone phosphate
Step 1 of 1: triose-phosphate isomerase (EC 5.3.1.1). Genes: TPI1 (CU098_006316, A0A367ISE3), TPIP1 (CU098_009021, A0A367IWJ9)
  D-glyceraldehyde 3-phosphate = dihydroxyacetone phosphate [RHEA:18585]

Sub-pathway: pyruvate from D-glyceraldehyde 3-phosphate
Step 1 of 5: glyceraldehyde-3-phosphate dehydrogenase (phosphorylating) (EC 1.2.1.12); glyceraldehyde-3-phosphate dehydrogenase (NAD(P)(+)) (phosphorylating) (EC 1.2.1.59). Genes: GPD2 (CU098_002379, A0A367JJM0), GPD1_3 (CU098_009985, A0A367K163), GPD3 (CU098_011671, A0A367KR23)
  D-glyceraldehyde 3-phosphate + phosphate + NAD(+) = (2R)-3-phospho-glyceroyl phosphate + NADH + H(+) [RHEA:10300]
Step 3 of 5: phosphoglycerate mutase (2,3-diphosphoglycerate-dependent) (EC 5.4.2.11); phosphoglycerate mutase (2,3-diphosphoglycerate-independent) (EC 5.4.2.12). Genes: IPGM1 (CU098_000716, A0A367ISS2), CU098_009208 (A0A367JGS3), CU098_006753 (A0A367KU62)
  (2R)-2-phosphoglycerate = (2R)-3-phosphoglycerate [RHEA:15901]
Step 4 of 5: phosphopyruvate hydratase (EC 4.2.1.11). Genes: CU098_009298 (A0A367K4B0), CU098_001521 (A0A367KSC6), CU098_012259 (A0A367KXS7)
  (2R)-2-phosphoglycerate = phosphoenolpyruvate + H2O [RHEA:10164]
Step 5 of 5: pyruvate kinase (EC 2.7.1.40). Genes: PYK1_4 (CU098_004358, A0A367J208), PYK1_3 (CU098_003461, A0A367JSE8), PYK1_1 (CU098_001160, A0A367K5F6), PYK1_6 (CU098_010807, A0A367KIU4), PYK1_5 (CU098_009529, A0A367KY14)
  pyruvate + ATP = phosphoenolpyruvate + ADP + H(+) [RHEA:18157]

Not placed at a step:
Other members. Genes: GLK1_5 (CU098_006504, A0A367IXA5), HXK1_2 (CU098_007937, A0A367IZP1), GLK1_9 (CU098_008498, A0A367J6F2), GLK1_1 (CU098_000940, A0A367JIH6), GLK1_14 (CU098_009941, A0A367JZS6), HXK1_1 (CU098_003870, A0A367KPV3), GLK1_4 (CU098_005904, A0A367KRE8), GLK1_16 (CU098_012294, A0A367KUY9), GLK1_2 (CU098_003380, A0A367KY73)
